Organism: Chenopodium quinoa
Source: MapMan bin assignment (PLAZA 5.0)

Subgroup 1 (14):
LOC110689275, LOC110736390, LOC110705035, AUR62021230, AUR62016684, AUR62028589, AUR62016025, LOC110686398, LOC110701058, LOC110698514, AUR62032315, AUR62032316, LOC110727418, AUR62002279

Subgroup 2 (2):
LOC110732569 LOC110730154

Subgroup 3 (2):
- LOC110692689 (ATP-dependent RNA helicase DEAH12, chloroplastic-like)
- LOC110723608 (ATP-dependent RNA helicase DEAH12, chloroplastic-like)

Plant-specific (9):
AUR62026345, AUR62009953, LOC110695000, AUR62025334, AUR62025578, LOC110706209, AUR62009952, LOC110701558, AUR62025020

MapMan bin: Protein homeostasis > ubiquitin-proteasome system > ubiquitin-fold protein conjugation > ubiquitin conjugation (ubiquitylation) > ubiquitin-ligase E3 activities > RBR-type E3 ligase activities
Identifier: 19.2.2.1.4.4
Parent bin: Protein homeostasis > ubiquitin-proteasome system > ubiquitin-fold protein conjugation > ubiquitin conjugation (ubiquitylation) > ubiquitin-ligase E3 activities
Child terms with annotated genes: Protein homeostasis > ubiquitin-proteasome system > ubiquitin-fold protein conjugation > ubiquitin conjugation (ubiquitylation) > ubiquitin-ligase E3 activities > RBR-type E3 ligase activities > E3 ubiquitin ligase (RBR-Ariadne) (14); Protein homeostasis > ubiquitin-proteasome system > ubiquitin-fold protein conjugation > ubiquitin conjugation (ubiquitylation) > ubiquitin-ligase E3 activities > RBR-type E3 ligase activities > E3 ubiquitin ligase (ARA54) (2); Protein homeostasis > ubiquitin-proteasome system > ubiquitin-fold protein conjugation > ubiquitin conjugation (ubiquitylation) > ubiquitin-ligase E3 activities > RBR-type E3 ligase activities > E3 ubiquitin ligase (RBR-Helicase) (2); Protein homeostasis > ubiquitin-proteasome system > ubiquitin-fold protein conjugation > ubiquitin conjugation (ubiquitylation) > ubiquitin-ligase E3 activities > RBR-type E3 ligase activities > plant-specific E3 ubiquitin ligase (RSL/RFA) (9)
